A KEGG organism pathway
Organism: Marisediminicola antarctica (Prokaryotes > Bacteria > Actinomycetota > Marisediminicola)
Derived from the reference map by orthology, which does not show that the pathway is active here.

Reaction sequence 1:
(1) D-Fructose 6-phosphate => D-Glucosamine 6-phosphate. L-Glutamine + D-Fructose 6-phosphate <=> L-Glutamate + D-Glucosamine 6-phosphate (R00768, EC 2.6.1.16). Catalysed by glutamine---fructose-6-phosphate transaminase (isomerizing): BHD05_04845.
(2) D-Glucosamine 6-phosphate <=> alpha-D-Glucosamine 1-phosphate. alpha-D-Glucosamine 1-phosphate <=> D-Glucosamine 6-phosphate (R02060, EC 5.4.2.10). Catalysed by phosphoglucosamine mutase: BHD05_04835.
(3) alpha-D-Glucosamine 1-phosphate => N-Acetyl-alpha-D-glucosamine 1-phosphate. Acetyl-CoA + alpha-D-Glucosamine 1-phosphate <=> CoA + N-Acetyl-alpha-D-glucosamine 1-phosphate (R05332, EC 2.3.1.157). Catalysed by bifunctional UDP-N-acetylglucosamine pyrophosphorylase / glucosamine-1-phosphate N-acetyltransferase: BHD05_06260.
(4) N-Acetyl-alpha-D-glucosamine 1-phosphate => UDP-N-acetyl-alpha-D-glucosamine. UTP + N-Acetyl-alpha-D-glucosamine 1-phosphate <=> Diphosphate + UDP-N-acetyl-alpha-D-glucosamine (R00416, EC 2.7.7.23). Catalysed by bifunctional UDP-N-acetylglucosamine pyrophosphorylase / glucosamine-1-phosphate N-acetyltransferase: BHD05_06260.
(5) UDP-N-acetyl-alpha-D-glucosamine => UDP-N-acetyl-3-(1-carboxyvinyl)-D-glucosamine. Phosphoenolpyruvate + UDP-N-acetyl-alpha-D-glucosamine <=> UDP-N-acetyl-3-(1-carboxyvinyl)-D-glucosamine + Orthophosphate (R00660, EC 2.5.1.7). Catalysed by UDP-N-acetylglucosamine 1-carboxyvinyltransferase: BHD05_14775.
(6) UDP-N-acetyl-3-(1-carboxyvinyl)-D-glucosamine => UDP-N-acetylmuramate. UDP-N-acetylmuramate + NAD+ <=> UDP-N-acetyl-3-(1-carboxyvinyl)-D-glucosamine + NADH + H+ (R03191, EC 1.3.1.98). Catalysed by UDP-N-acetylmuramate dehydrogenase: BHD05_00745. Alternatively: UDP-N-acetylmuramate + NADP+ <=> UDP-N-acetyl-3-(1-carboxyvinyl)-D-glucosamine + NADPH + H+ (R03192, EC 1.3.1.98). Catalysed by UDP-N-acetylmuramate dehydrogenase: BHD05_00745.

Reaction sequence 2:
(1) alpha-D-Glucose => alpha-D-Glucose 6-phosphate. ATP + alpha-D-Glucose <=> ADP + alpha-D-Glucose 6-phosphate (R01786, EC 2.7.1.2). Catalysed by glucokinase: BHD05_13705; glucokinase: BHD05_11670. Alternatively: Polyphosphate + alpha-D-Glucose <=> Polyphosphate + alpha-D-Glucose 6-phosphate (R02189, EC 2.7.1.63). Catalysed by polyphosphate glucokinase: BHD05_09895.
(2) alpha-D-Glucose 6-phosphate <=> D-Glucose 1-phosphate. D-Glucose 1-phosphate <=> alpha-D-Glucose 6-phosphate (R00959, EC 5.4.2.2). Catalysed by phosphoglucomutase: BHD05_01090.
(3) D-Glucose 1-phosphate <=> UDP-glucose. UTP + D-Glucose 1-phosphate <=> Diphosphate + UDP-glucose (R00289, EC 2.7.7.9). Catalysed by UTP--glucose-1-phosphate uridylyltransferase: BHD05_05765.

Reaction sequence 3:
(1) D-Fructose 6-phosphate <=> D-Mannose 6-phosphate. D-Mannose 6-phosphate <=> D-Fructose 6-phosphate (R00772, EC 5.3.1.8). Catalysed by mannose-6-phosphate isomerase: BHD05_15345.
(2) D-Mannose 6-phosphate <=> D-Mannose 1-phosphate (R01818, EC 5.4.2.8). Catalysed by phosphomannomutase: BHD05_00085, BHD05_15305.
(3) D-Mannose 1-phosphate <=> GDP-mannose. GTP + D-Mannose 1-phosphate <=> Diphosphate + GDP-mannose (R00885, EC 2.7.7.13). Catalysed by mannose-1-phosphate guanylyltransferase: BHD05_00170.

Reaction sequence 4:
(1) alpha-D-Galactose => alpha-D-Galactose 1-phosphate. ATP + alpha-D-Galactose <=> ADP + alpha-D-Galactose 1-phosphate (R01092, EC 2.7.1.6). Catalysed by galactokinase: BHD05_05210.
(2) alpha-D-Galactose 1-phosphate <=> UDP-alpha-D-galactose. UDP-glucose + alpha-D-Galactose 1-phosphate <=> D-Glucose 1-phosphate + UDP-alpha-D-galactose (R00955, EC 2.7.7.12). Catalysed by UDPglucose--hexose-1-phosphate uridylyltransferase: BHD05_05215.

Reaction sequence 5:
(1) UDP-glucose <=> UDP-alpha-D-galactose (R00291, EC 5.1.3.2). Catalysed by UDP-glucose 4-epimerase: BHD05_15335, BHD05_15485.
(2) UDP-alpha-D-galactose <=> UDP-alpha-D-galactofuranose (R00505, EC 5.4.99.9). Catalysed by UDP-galactopyranose mutase: BHD05_15505.

Further reactions:
  UDP-glucose => UDP-glucuronate. UDP-glucose + H2O + 2 NAD+ <=> UDP-glucuronate + 2 NADH + 2 H+ (R00286, EC 1.1.1.22). Catalysed by UDPglucose 6-dehydrogenase: BHD05_00005, BHD05_09945.
  UDP-N-acetyl-alpha-D-glucosamine <=> UDP-N-acetyl-D-mannosamine (R00420, EC 5.1.3.14). Catalysed by UDP-N-acetylglucosamine 2-epimerase (non-hydrolysing): BHD05_15405.
  Chitin => N-Acetyl-D-glucosamine. Chitin + H2O <=> N-Acetyl-D-glucosamine + Chitin (R01206, EC 3.2.1.14). Catalysed by chitinase: BHD05_12780.
  Chitin => Chitobiose. Chitin + H2O <=> Chitobiose + Chitin (R02334, EC 3.2.1.14). Catalysed by chitinase: BHD05_12780.
  alpha-D-Glucose 6-phosphate <=> beta-D-Fructose 6-phosphate (R02740, EC 5.3.1.9). Catalysed by glucose-6-phosphate isomerase: BHD05_02790, BHD05_10680.
  alpha-D-Glucose 6-phosphate <=> D-Fructose 6-phosphate (R13199, EC 5.3.1.9). Catalysed by glucose-6-phosphate isomerase: BHD05_02790, BHD05_10680.
  D-Glucose 1-phosphate <=> ADP-glucose. ATP + D-Glucose 1-phosphate <=> Diphosphate + ADP-glucose (R00948, EC 2.7.7.27). Catalysed by glucose-1-phosphate adenylyltransferase: BHD05_10760.
  D-Glucose 1-phosphate => dTDP-glucose. dTTP + D-Glucose 1-phosphate <=> Diphosphate + dTDP-glucose (R02328, EC 2.7.7.24). Catalysed by glucose-1-phosphate thymidylyltransferase: BHD05_15525.
  UDP-L-arabinose <=> UDP-L-arabinofuranose (R09009, EC 5.4.99.9). Catalysed by UDP-galactopyranose mutase: BHD05_15505.

Name of this pathway: Amino sugar and nucleotide sugar metabolism - Marisediminicola antarctica
KEGG pathway mant00520
Class: Metabolism > Glycan biosynthesis and metabolism

Modules complete in this genome:
  UDP-Glc biosynthesis, Glc => UDP-Glc (M00549)
  UDP-Gal biosynthesis, Gal => UDP-Gal (M00554)
  UDP-GlcNAc biosynthesis, prokaryotes, Fru-6P => UDP-GlcNAc (M00909)
  UDP-MurNAc biosynthesis, Fru-6P => UDP-MurNAc (M00995)
  UDP-Galf biosynthesis, UDP-Glc => UDP-Galf (M01004)
  GDP-Man biosynthesis, Fru-6P => GDP-Man (M01000)
